# Ap2a1
Organism: Mus musculus (translated from human by orthology)
Identifier: P17426
Protein name: AP-2 complex subunit alpha-1

Regulation collected from pathway and interaction resources:
- Signalling regulators without a cited paper, each activates Ap2a1: Ppp2ca, Ppp2r1a, Ppp3ca, Ppp3cb, Ppp3cc [Wang]
- Foxp3 (Forkhead box protein P3) regulates transcription of Ap2a1 [HTRIdb; PMID 20554955]
- Binding partners, no direction known: Ap2b1 [HINT, NetPath; PMID 33961781, 35271311, 12577067]; Ap2s1 [HINT, HPRD, NetPath, SPIKE, Wang; PMID 31353312, 33961781, 35271311, 7593184, 12577067, 16189514]; Ar [Cui2007, Wang]; Clint1 [HINT, HPRD; PMID 12429846, 33961781]; Dek [HPRD, SPIKE; PMID 12595566, 16189514]; Egfr [HINT, NetPath, Wang; PMID 20029029, 7534311, 12577067]; Epn1 [HPRD, NetPath; PMID 9723620]; Eps15 [BioGRID, Cui2007, HINT, HPRD, MPPI, NetPath, SPIKE, Wang; PMID 8662627, 35271311, 9000562, 9049247]; Hip1 [HPRD, SPIKE; PMID 11517213, 11532990]; Itsn1 [BioGRID, HINT; PMID 28484035, 32203420]; Necap2 [HINT, LMPID; PMID 33961781, 35271311, 15359277]; Numb [HINT, HPRD, SPIKE; PMID 12942088, 23211419, 17203073]; Picalm [HPRD, Wang; PMID 10436022]; Rit1 [HPRD, SPIKE; PMID 16169070]; Rnps1 [HINT, IntAct, SPIKE; PMID 17353931, 33961781, 17145710]; Shc1 [Cui2007, HPRD, NetPath, SPIKE, Wang; PMID 11302736, 8617812, 12577067, 16189514]; Smad9 [HPRD, SPIKE; PMID 15231748, 16189514]; Syt3 [HPRD, SPIKE; PMID 7791877, 16189514]; Toe1 [HPRD, SPIKE; PMID 16169070]